# Sulfur Metabolism (Propanesulfonate) (SMP0440693, PW456658)

Organism: Escherichia coli 536
Category: Metabolite Pathway / Metabolic
Propagated by homology from PW000924

## Description
The sulfur metabolism pathway starts in three possible ways. The first is the uptake of sulfate through an active transport reaction via a sulfate transport system containing an ATP-binding protein which hydrolyses ATP. Sulfate is converted by the sulfate adenylyltransferase enzymatic complex to adenosine phosphosulfate through the addition of adenine from a molecule of ATP, along with one phosphate group. Adenosine phosphosulfate is further converted to phoaphoadenosine phosphosulfate through an ATP hydrolysis and dehydrogenation reaction by the adenylyl-sulfate kinase. Phoaphoadenosine phosphosulfate is finally dehydrogenated and converted to sulfite by phosphoadenosine phosphosulfate reductase. This reaction requires magnesium, and adenosine 3',5'-diphosphate is the bi-product. A thioredoxin is also oxidized. Sulfite can also be produced from the dehydrogenation of cyanide along with the conversion of thiosulfate to thiocyanate by the thiosulfate sulfurtransferase enzymatic complex. Sulfite next undergoes a series of reactions that lead to the production of pyruvic acid, which is a precursor for pathways such as gluconeogenesis. The first reaction in this series is the conversion of sulfite to hydrogen sulfide through hygrogenation and the deoxygenation of sulfite to form a water molecule. The reaction is catalyzed by the sulfite reductase [NADPH] flavoprotein alpha and beta components. Siroheme, 4Fe-4S, flavin mononucleotide, and FAD function as cofactors or prosthetic groups. Hydrogen sulfide next undergoes dehydrogenation in a reversible reaction to form L-Cysteine and acetic acid, via the cysteine synthase complex and the coenzyme pyridoxal 5'-phosphate. L-Cysteine is dehydrogenated and converted to 2-aminoacrylic acid (a bronsted acid) and hydrogen sulfide(which may be reused) by a larger enzymatic complex composed of cysteine synthase A/B, protein malY, cystathionine-β-lyase, and tryptophanase, along with the coenzyme pyridoxal 5'-phosphate. 2-aminoacrylic acid isomerizes to 2-iminopropanoate, which along with a water molecule and a hydrogen ion is lastly converted to pyruvic acid and ammonium in a spontaneous fashion. The second possible initial starting point for sulfur metabolism is the import of taurine(an alternate sulfur source) into the cytoplasm via the taurine ABC transporter complex. Taurine, oxoglutaric acid, and oxygen are converted to sulfite by the alpha-ketoglutarate-dependent taurine dioxygenase. Carbon dioxide, succinic acid, and aminoacetaldehyde are bi-products of this reaction. Sulfite next enters pyruvic acid synthesis as already described. The third variant of sulfur metabolism starts with the import of an alkyl sulfate, in this case 1-butanesulfonate, into the cytoplasm via an aliphatic sulfonate ABC transporter complex which hydrolyses ATP. 1-butanesulfonate is dehydrogenated and along with oxygen is converted to sulfite and betaine aldehyde by the FMNH2-dependent alkanesulfonate monooxygenase enzyme. Water and flavin mononucleotide(which is used in a subsequent reaction as a prosthetic group) are also produced. Sulfite is next converted to pyruvic acid by the process already described.

## Reactions among these elements
1. Adenosine triphosphate + Adenosine phosphosulfate => Adenosine diphosphate + Phosphoadenosine phosphosulfate; catalysed by Adenylyl-sulfate kinase
2. 2-Aminoacrylic acid => 2-iminopropanoate
3. 2-iminopropanoate + Water + Hydrogen Ion => Ammonium + Pyruvic acid
4. L-Cysteine => Hydrogen Ion + Hydrogen sulfide + 2-Aminoacrylic acid; catalysed by cysteine synthase B
5. Hydrogen sulfide + O-Acetylserine <=> L-Cysteine + Acetic acid + Hydrogen Ion; catalysed by cysteine synthase B

## Proteins
Taurine-binding periplasmic protein; Taurine transport system permease protein tauC; Taurine import ATP-binding protein TauB; Sulfate adenylyltransferase subunit 2; Sulfate adenylyltransferase subunit 1; Adenylyl-sulfate kinase; Thiosulfate sulfurtransferase glpE; Thiosulfate sulfurtransferase PspE; 3-mercaptopyruvate sulfurtransferase; Membrane protein; Sulfite reductase [NADPH] flavoprotein alpha-component; Sulfite reductase [NADPH] hemoprotein beta-component; Protein malY; Cystathionine beta-lyase metC; Cysteine synthase B; Cysteine synthase A; Tryptophanase; 3'(2'),5'-bisphosphate nucleotidase cysQ; Phosphoadenosine phosphosulfate reductase; Alpha-ketoglutarate-dependent taurine dioxygenase; Alkanesulfonate monooxygenase; Sulfate-binding protein; Sulfate transport system permease protein cysW; Sulfate transport system permease protein cysT; Sulfate/thiosulfate import ATP-binding protein cysA; Putative aliphatic sulfonates-binding protein; Pyruvate dehydrogenase; Putative aliphatic sulfonates transport permease protein ssuC; Aliphatic sulfonates import ATP-binding protein SsuB

## Genes in the diagram
tauA, tauC, tauB, cysD, cysN, cysC, glpE, pspE, sseA, MC68_22685, cysJ, cysI, malY, metC, cysM, cysK, tnaA, cysQ, cysH, tauD, ssuD, sbp, cysW, cysU, cysA, ssuA

## Compounds and other labels in the diagram
2-Aminoacrylic acid; 2-iminopropanoate; 3-(N-morpholino)propanesulfonate; Acetic acid; Adenosine 3',5'-diphosphate; Adenosine diphosphate; Adenosine phosphosulfate; Adenosine triphosphate; Aminoacetaldehyde; Ammonium; Carbon dioxide; Cyanide; Flavin Mononucleotide; FMNH2; Hydrogen Ion; Hydrogen sulfide; L-Cysteine; Magnesium; NADP; NADPH; O-Acetylserine; oxidized thioredoxin ; Oxoglutaric acid; Oxygen; Phosphate; Phosphoadenosine phosphosulfate; Pyridoxal 5'-phosphate; Pyrophosphate; Pyruvic acid; reduced thioredoxin; Succinic acid; Sulfate; Sulfite; Taurine; Thiocyanate; Thiosulfate; Water; Betaine aldehyde

## References
PMID 2185135, PMID 1316900, PMID 9278503, PMID 16738553, PMID 1332767, PMID 8955387, PMID 3045764, PMID 1712397, PMID 9097039, PMID 14672665, PMID 7982894, PMID 9